Fructose and mannose metabolism in Rhodococcus jostii RHA1
Subsystem of EMBL GEMs Rhodococcus jostii RHA1, a genome-scale metabolic model of Rhodococcus jostii RHA1. It holds 3 reactions and 3 genes.
The model file names no subsystems; reactions are grouped by the subsystem or pathway that their identifiers have in BiGG, VMH, KEGG or MetaCyc, so a group may be only a fragment of its pathway.

1. Mannose 1 phosphate guanylyltransferase (MAN1PT), EC 2.7.7.13
   GTP + H+ + D-Mannose 1-phosphate → GDP-D-mannose + Diphosphate  (cytosol)
   Genes: WP_009479513.1

2. L-rhamnose transport via proton symport (RMNt)
   H+ [extracellular space] + L-Rhamnose [extracellular space] → H+ [cytosol] + L-Rhamnose [cytosol]

3. D sorbitol dehydrogenase  D fructose producing (SBTD_D2), EC 1.1.1.15
   NAD+ + D-Sorbitol → D-Fructose + H+ + NADH  (cytosol)
   Genes: WP_011595506.1 or WP_011599093.1

Genes: WP_009479513.1, WP_011595506.1, WP_011599093.1